A KEGG organism pathway
Organism: Uruburuella testudinis (Prokaryotes > Bacteria > Betaproteobacteria > Uruburuella)
Projected from a reference pathway through KEGG orthologs, so not all of it need apply to this organism.
Only part of this genome's gene assignments is listed here.

## Reaction sequence 1 (genes listed for only part of it)
Step 1: D-Glyceraldehyde 3-phosphate + Pyruvate <=> 1-Deoxy-D-xylulose 5-phosphate. Pyruvate + D-Glyceraldehyde 3-phosphate <=> 1-Deoxy-D-xylulose 5-phosphate + CO2 (R05636, EC 2.2.1.7). Catalysed by 1-deoxy-D-xylulose-5-phosphate synthase: dxs (LVJ83_01600).
Step 2: 1-Deoxy-D-xylulose 5-phosphate => 2-C-Methyl-D-erythritol 4-phosphate. 2-C-Methyl-D-erythritol 4-phosphate + NADP+ <=> 1-Deoxy-D-xylulose 5-phosphate + NADPH + H+ (R05688, EC 1.1.1.267). Catalysed by 1-deoxy-D-xylulose-5-phosphate reductoisomerase: ispC (LVJ83_02045).
Step 3: 2-C-Methyl-D-erythritol 4-phosphate => 4-(Cytidine 5'-diphospho)-2-C-methyl-D-erythritol. 2-C-Methyl-D-erythritol 4-phosphate + CTP <=> 4-(Cytidine 5'-diphospho)-2-C-methyl-D-erythritol + Diphosphate (R05633, EC 2.7.7.60). Catalysed by 2-C-methyl-D-erythritol 4-phosphate cytidylyltransferase: ispD (LVJ83_03695).
Step 4: 4-(Cytidine 5'-diphospho)-2-C-methyl-D-erythritol => 2-Phospho-4-(cytidine 5'-diphospho)-2-C-methyl-D-erythritol. 4-(Cytidine 5'-diphospho)-2-C-methyl-D-erythritol + ATP <=> 2-Phospho-4-(cytidine 5'-diphospho)-2-C-methyl-D-erythritol + ADP (R05634, EC 2.7.1.148). Catalysed by 4-diphosphocytidyl-2-C-methyl-D-erythritol kinase: ispE (LVJ83_10785).
Step 5: 2-Phospho-4-(cytidine 5'-diphospho)-2-C-methyl-D-erythritol => 2-C-Methyl-D-erythritol 2,4-cyclodiphosphate. 2-Phospho-4-(cytidine 5'-diphospho)-2-C-methyl-D-erythritol <=> 2-C-Methyl-D-erythritol 2,4-cyclodiphosphate + CMP (R05637, EC 4.6.1.12). Catalysed by 2-C-methyl-D-erythritol 2,4-cyclodiphosphate synthase: ispF (LVJ83_03700).
Step 6: 2-C-Methyl-D-erythritol 2,4-cyclodiphosphate => 1-Hydroxy-2-methyl-2-butenyl 4-diphosphate. 2-C-Methyl-D-erythritol 2,4-cyclodiphosphate + 2 Reduced ferredoxin <=> 1-Hydroxy-2-methyl-2-butenyl 4-diphosphate + H2O + 2 Oxidized ferredoxin (R08689, EC 1.17.7.1). Catalysed by (E)-4-hydroxy-3-methylbut-2-enyl-diphosphate synthase: ispG (LVJ83_07600). Alternatively: 1-Hydroxy-2-methyl-2-butenyl 4-diphosphate + H2O + Oxidized flavodoxin <=> 2-C-Methyl-D-erythritol 2,4-cyclodiphosphate + Reduced flavodoxin (R10859, EC 1.17.7.3). Catalysed by (E)-4-hydroxy-3-methylbut-2-enyl-diphosphate synthase: ispG.
Step 7: 1-Hydroxy-2-methyl-2-butenyl 4-diphosphate => Isopentenyl diphosphate. 1-Hydroxy-2-methyl-2-butenyl 4-diphosphate + 2 Reduced ferredoxin + 2 H+ <=> Isopentenyl diphosphate + 2 Oxidized ferredoxin + H2O (R05884, EC 1.17.7.4). Catalysed by 4-hydroxy-3-methylbut-2-en-1-yl diphosphate reductase: ispH (LVJ83_09910).
Step 8: Isopentenyl diphosphate <=> Dimethylallyl diphosphate. Reaction R01123.

## Reaction sequence 2 (genes listed for only part of it)
Step 1: Dimethylallyl diphosphate + Isopentenyl diphosphate => Geranyl diphosphate. Dimethylallyl diphosphate + Isopentenyl diphosphate <=> Diphosphate + Geranyl diphosphate (R01658, EC 2.5.1.1). Catalysed by farnesyl diphosphate synthase: LVJ83_00180.
Step 2: Geranyl diphosphate + Isopentenyl diphosphate => trans,trans-Farnesyl diphosphate. Geranyl diphosphate + Isopentenyl diphosphate <=> Diphosphate + trans,trans-Farnesyl diphosphate (R02003, EC 2.5.1.10). Catalysed by farnesyl diphosphate synthase: LVJ83_00180.
Step 3: trans,trans-Farnesyl diphosphate + Isopentenyl diphosphate => Geranylgeranyl diphosphate. Reaction R02061.

## Further reactions
Acetyl-CoA <=> Acetoacetyl-CoA. 2 Acetyl-CoA <=> CoA + Acetoacetyl-CoA (R00238, EC 2.3.1.9). Catalysed by acetyl-CoA C-acetyltransferase: LVJ83_09015.
trans-Anhydromevalonate 5-phosphate => Isopentenyl phosphate. trans-Anhydromevalonate 5-phosphate <=> Isopentenyl phosphate + CO2 (R12895, EC 4.1.1.126). Catalysed by flavin prenyltransferase: LVJ83_08965.
1-Hydroxy-2-methyl-2-butenyl 4-diphosphate => Dimethylallyl diphosphate. Dimethylallyl diphosphate + 2 Oxidized ferredoxin + H2O <=> 1-Hydroxy-2-methyl-2-butenyl 4-diphosphate + 2 Reduced ferredoxin + 2 H+ (R08210, EC 1.17.7.4). Catalysed by 4-hydroxy-3-methylbut-2-en-1-yl diphosphate reductase: ispH.
trans,trans-Farnesyl diphosphate => di-trans,poly-cis-Undecaprenyl diphosphate. trans,trans-Farnesyl diphosphate + 8 Isopentenyl diphosphate <=> di-trans,poly-cis-Undecaprenyl diphosphate + 8 Diphosphate (R06447, EC 2.5.1.31). Catalysed by undecaprenyl diphosphate synthase: LVJ83_02035.
trans,trans-Farnesyl diphosphate => all-trans-Octaprenyl diphosphate. trans,trans-Farnesyl diphosphate + 5 Isopentenyl diphosphate <=> all-trans-Octaprenyl diphosphate + 5 Diphosphate (R09248, EC 2.5.1.90). Catalysed by octaprenyl-diphosphate synthase: LVJ83_11660.
S-Farnesyl protein => Protein C-terminal S-farnesyl-L-cysteine. S-Farnesyl protein + H2O <=> Protein C-terminal S-farnesyl-L-cysteine + Peptide (R09845, EC 3.4.24.84). Catalysed by STE24 endopeptidase: LVJ83_01010.

This pathway is Terpenoid backbone biosynthesis - Uruburuella testudinis.
KEGG pathway ute00900
Class: Metabolism > Metabolism of terpenoids and polyketides
